# Protein homeostasis > proteolysis > cysteine-type peptidase activities > C26-class gamma-glutamyl peptidase

Organism: Utricularia gibba
Source: MapMan bin assignment (PLAZA 5.0)

Genes assigned to this bin (5):
- unitig_46.g18477
- unitig_744.g24191
- unitig_21.g20698
- unitig_37.g12752
- unitig_62.g23632

Identifier: 19.4.1.5
Parent bin: Protein homeostasis > proteolysis > cysteine-type peptidase activities
